# Vesicle trafficking > post-Golgi trafficking > clathrin coated vesicle (CCV) machinery > CCV accessory factor activities

Organism: Punica granatum
Source: MapMan bin assignment (PLAZA 5.0)

Vesicle trafficking > post-Golgi trafficking > clathrin coated vesicle (CCV) machinery > CCV accessory factor activities > clathrin assembly protein (AP180) (1):
PGR142G1938

Vesicle trafficking > post-Golgi trafficking > clathrin coated vesicle (CCV) machinery > CCV accessory factor activities > adaptor protein (ECA1/2) (4):
- PGR042G0046
- PGR044G0232
- PGR102G1782
- PGR142G0222

Vesicle trafficking > post-Golgi trafficking > clathrin coated vesicle (CCV) machinery > CCV accessory factor activities > regulatory protein (MTV1) (2):
PGR102G1287, PGR102G1422

Vesicle trafficking > post-Golgi trafficking > clathrin coated vesicle (CCV) machinery > CCV accessory factor activities > clathrin uncoating protein (AUL) (8):
- PGR083G0061
- PGR083G0357
- PGR119G0887
- PGR083G1237
- PGR102G3254
- PGR083G2524
- PGR044G1332
- PGR102G1850

Vesicle trafficking > post-Golgi trafficking > clathrin coated vesicle (CCV) machinery > CCV accessory factor activities > clathrin assembly protein (PICALM9) (1):
PGR102G0361

Identifier: 22.3.1.8
Parent bin: Vesicle trafficking > post-Golgi trafficking > clathrin coated vesicle (CCV) machinery
Child terms with annotated genes: Vesicle trafficking > post-Golgi trafficking > clathrin coated vesicle (CCV) machinery > CCV accessory factor activities > clathrin assembly protein (AP180) (1); Vesicle trafficking > post-Golgi trafficking > clathrin coated vesicle (CCV) machinery > CCV accessory factor activities > adaptor protein (ECA1/2) (4); Vesicle trafficking > post-Golgi trafficking > clathrin coated vesicle (CCV) machinery > CCV accessory factor activities > regulatory protein (MTV1) (2); Vesicle trafficking > post-Golgi trafficking > clathrin coated vesicle (CCV) machinery > CCV accessory factor activities > clathrin uncoating protein (AUL) (8); Vesicle trafficking > post-Golgi trafficking > clathrin coated vesicle (CCV) machinery > CCV accessory factor activities > clathrin assembly protein (PICALM9) (1)
